EMBL GEMs Streptomyces pristinaespiralis HCCB 10218: Tyrosine metabolism
Organism: Streptomyces pristinaespiralis HCCB 10218
6 reactions and 5 genes.
The model file names no subsystems; reactions are grouped by the subsystem or pathway that their identifiers have in BiGG, VMH, KEGG or MetaCyc, so a group may be only a fragment of its pathway.

1. 4 Hydroxyphenylpyruvateoxygen oxidoreductase (34HPPOR), EC 1.13.11.27
   3-(4-Hydroxyphenyl)pyruvate + O2 → CO2 + Homogentisate  (cytosol)
   Genes: hppD

2. Homogentisateoxygen 1 2 oxidoreductase  decyclizing (HGNTOR), EC 1.13.11.5
   O2 + Homogentisate → H+ + 4 Maleylacetoacetate  (cytosol)
   Genes: WP_005319389.1

3. Maleylacetoacetate isomerase (MACACI), EC 5.2.1.2
   4 Maleylacetoacetate → 4 Fumarylacetoacetate  (cytosol)

4. Fumarylacetoacetase (FUMAC), EC 3.7.1.2
   H2O + 4 Fumarylacetoacetate → Acetoacetate + Fumarate + H+  (cytosol)
   Genes: fahA

5. 5 carboxymethyl 2 hydroxymuconate delta isomerase (5CM2HMUDI), EC 5.3.3.10
   5-Carboxymethyl-2-hydroxymuconate → 5-Carboxy-2-oxohept-3-enedioate  (cytosol)

6. 2-hydroxyhepta-2,4-diene-1,7-dioate isomerase (HHDDI)
   2-Hydroxyhepta-2-4-dienedioate ⇌ 2-Oxohept-3-ene-1,7-dioate  (cytosol)
   Genes: H3L99_RS25430 or H3L99_RS13400

Genes: hppD, fahA, WP_005319389.1, H3L99_RS25430, H3L99_RS13400